Isopentenyl diphosphate biosynthesis via mevalonate pathway in Pocillopora damicornis

Class: Isoprenoid biosynthesis. Proteins placed by automatic annotation (unreviewed entries).

Sub-pathway: isopentenyl diphosphate from (R)-mevalonate
Step 1 of 3: mevalonate kinase (EC 2.7.1.36). Genes: pdam_00006963 (A0A3M6UV55)
  (R)-mevalonate + ATP = (R)-5-phosphomevalonate + ADP + H(+) [RHEA:17065]

Not placed at a step:
Other members. Genes: pdam_00002813 (A0A3M6U9I3)
